Organism: Zootermopsis nevadensis. Proteins placed by automatic annotation (unreviewed entries).

Member: cholesterol 7-desaturase (EC 1.14.19.21). Genes: L798_01978 (A0A067RH14)
  cholesterol + NADPH + O2 + H(+) = 7-dehydrocholesterol + NADP(+) + 2 H2O [RHEA:45024]
  cholesterol + NADH + O2 + H(+) = 7-dehydrocholesterol + NAD(+) + 2 H2O [RHEA:51644]

Pathway: dafachronic acid biosynthesis (steroid hormone biosynthesis) in Zootermopsis nevadensis.
